# Proteasome - Trichosurus vulpecula (common brushtail)
KEGG pathway tvp03050
Organism: Trichosurus vulpecula (common brushtail) (Eukaryotes > Animals > Mammals > other Metatheria)
The steps and any description are KEGG's general ones. This genome's genes are matched to them by orthology.
Class: Genetic Information Processing > Folding, sorting and degradation

[Genes]
118853664: 20S proteasome subunit alpha 6 [K02725; EC 3.4.25.1]
PSMA1 (118854504): 20S proteasome subunit alpha 6 [K02725; EC 3.4.25.1]
PSMA2 (118831886): 20S proteasome subunit alpha 2 [K02726; EC 3.4.25.1]
PSMA3 (118828723): 20S proteasome subunit alpha 7 [K02727; EC 3.4.25.1]
PSMA4 (118829995): 20S proteasome subunit alpha 3 [K02728; EC 3.4.25.1]
PSMA5 (118858169): 20S proteasome subunit alpha 5 [K02729; EC 3.4.25.1]
PSMA6 (118844520): 20S proteasome subunit alpha 1 [K02730; EC 3.4.25.1]
PSMA8 (118831528): 20S proteasome subunit alpha 4 [K02731; EC 3.4.25.1]
PSMA7 (118841359): 20S proteasome subunit alpha 4 [K02731; EC 3.4.25.1]
PSMB10 (118845016): 20S proteasome subunit beta 10 [K02733; EC 3.4.25.1]
118830963: 20S proteasome subunit beta 3 [K02735; EC 3.4.25.1]
PSMB3 (118846157): 20S proteasome subunit beta 3 [K02735; EC 3.4.25.1]
118845852: 20S proteasome subunit beta 7 [K02736; EC 3.4.25.1]
PSMB4 (118857232): 20S proteasome subunit beta 7 [K02736; EC 3.4.25.1]
118828009: LOW QUALITY PROTEIN: proteasome subunit beta type-5-like [K02737; EC 3.4.25.1]
118836932: 20S proteasome subunit beta 2 [K02739; EC 3.4.25.1]
PSMB7 (118841513): 20S proteasome subunit beta 2 [K02739; EC 3.4.25.1]
118856804: 20S proteasome subunit beta 8 [K02740; EC 3.4.25.1]
118857039: 20S proteasome subunit beta 9 [K02741; EC 3.4.25.1]
PSMB9 (118858574): 20S proteasome subunit beta 9 [K02741; EC 3.4.25.1]
PSMD2 (118856797): 26S proteasome regulatory subunit N1 [K03028]
118852076: 26S proteasome regulatory subunit N10 [K03029]
118833449: 26S proteasome regulatory subunit N11 [K03030]
PSMD14 (118839321): 26S proteasome regulatory subunit N11 [K03030]
PSMD8 (118840404): 26S proteasome regulatory subunit N12 [K03031]
118843341: 26S proteasome regulatory subunit N12 [K03031]
PSMD1 (118856580): 26S proteasome regulatory subunit N2 [K03032]
PSMD3 (118848266): 26S proteasome regulatory subunit N3 [K03033]
PSMD12 (118848141): 26S proteasome regulatory subunit N5 [K03035]
PSMD11 (118856878): 26S proteasome regulatory subunit N6 [K03036]
PSMD6 (118831905): 26S proteasome regulatory subunit N7 [K03037]
PSMD7 (118843853): 26S proteasome regulatory subunit N8 [K03038]
PSMD13 (118855397): 26S proteasome regulatory subunit N9 [K03039]
PSMC2 (118852066): 26S proteasome regulatory subunit T1 [K03061]
PSMC1 (118828753): 26S proteasome regulatory subunit T2 [K03062]
PSMC4 (118839039): 26S proteasome regulatory subunit T3 [K03063]
118837977: 26S proteasome regulatory subunit T4 [K03064]
PSMC6 (118843016): 26S proteasome regulatory subunit T4 [K03064]
PSMC3 (118854414): 26S proteasome regulatory subunit T5 [K03065]
PSMC5 (118846464): 26S proteasome regulatory subunit T6 [K03066]
118849748: interferon gamma [K04687]
118849785: interferon gamma [K04687]
118851250: interferon gamma [K04687]
ADRM1 (118841386): 26S proteasome regulatory subunit N13 [K06691]
PSMD9 (118830876): 26S proteasome regulatory subunit N4 [K06693]
PSME1 (118828669): proteasome activator subunit 1 (PA28 alpha) [K06696]
PSME2 (118859110): proteasome activator subunit 2 (PA28 beta) [K06697]
118845691: proteasome activator subunit 3 (PA28 gamma) [K06698]
PSME3 (118847478): proteasome activator subunit 3 (PA28 gamma) [K06698]
PSME4 (118840929): proteasome activator subunit 4 [K06699]
PSMF1 (118841492): proteasome inhibitor subunit 1 (PI31) [K06700]
SEM1 (118851407): 26 proteasome complex subunit DSS1 [K10881]
PSMB11 (118829678): 20S proteasome subunit beta 11 [K11598; EC 3.4.25.1]
